Organism: Zea mays NC358
Source: MaizeGDB_E2P2_NC358 E2P2 pathway table (computationally predicted pathway/genome database)

Reactions in order:
1. H+ + NADPH + pyridoxal <=> NADP+ + pyridoxine (EC 1.1.1.65)
   enzyme: pyridoxine 4-dehydrogenase, encoded by Zm00037ab078170, Zm00037ab096200, Zm00037ab117710, Zm00037ab222310
2. ATP + pyridoxine => H+ + ADP + pyridoxine 5'-phosphate (EC 2.7.1.35)
   enzyme: pyridoxal kinase, encoded by Zm00037ab135900
3. dioxygen + pyridoxine 5'-phosphate => hydrogen peroxide + pyridoxal 5'-phosphate (EC 1.4.3.5)
   enzyme: pyridoxal 5'-phosphate synthase, encoded by Zm00037ab001060, Zm00037ab027930, Zm00037ab124140
4. ATP + pyridoxamine => H+ + ADP + pyridoxamine 5'-phosphate (EC 2.7.1.35)
   no enzyme is linked to this step in the database
5. dioxygen + H2O + pyridoxamine 5'-phosphate => ammonium + hydrogen peroxide + pyridoxal 5'-phosphate (EC 1.4.3.5)
   no enzyme is linked to this step in the database
6. pyridoxal + ATP => pyridoxal 5'-phosphate + H+ + ADP (EC 2.7.1.35)
   no enzyme is linked to this step in the database

Genes (8): Zm00037ab078170, Zm00037ab096200, Zm00037ab117710, Zm00037ab222310, Zm00037ab135900, Zm00037ab001060, Zm00037ab027930, Zm00037ab124140

This is the pathway pyridoxal 5'-phosphate salvage I

Identifier: PLPSAL-PWY
Synonyms: vitamin B6 salvage I
Pathway class: Vitamin B6 Biosynthesis
Evidence in the reference record: experimental

Summary (from the reference record of this pathway):
General background: Vitamin B6 (VB6) exists in various forms such as the vitamers pyridoxal, pyridoxine and pyridoxamine from which the corresponding phosphorylated derivatives are formed. The active form of vitamin B6, i.e. pyridoxal 5'-phosphate (PLP) is metabolized via two pathways, the de novo biosynthetic pathway and the salvage pathway (this pathway) [PMID 16157873] [PMID 17512961]. VB6 is of essential importance for the survival of any organism as it acts as coenzyme for many enzymes (e.g. transaminases, decarboxylases, dehydratases, racemases) involved in the metabolism of amino acids [PMID 2192609]. In addition, VB6 has been shown to possess a perceived anti-oxidative property which biological significance however remains to be determined [PMID 10687384]. Animals do not have the metabolic ability to biosynthesize VB6 and have to intake the vitamin in their diet. It has been a subject of research to evaluate the evolution of the biosynthesis of vitamin B6 and derivatives in eubacteria, archaebacteria, and eukaryotes indicating the dynamic nature of this pathway, retention of enzymes/reactions involved in the interconversion of a range of vitamers [PMID 10024608] and the resulting differentiation of heterotrophy among the various species [PMID 15483325]. About the pathway: The pyridoxal 5'-phosphate salvage pathway comprises two main reactions catalyzed by pyridoxal kinase (PK) and pyridoxine 5'-phosphate oxidase (PPOX). The former enzyme catalyzes the transfer of a phosphate group from ATP to the 5-hydroxyl group of the B6 vitamers pyridoxal, pyridoxine and pyridoxamine, hence creating either the final pyridoxal 5'-phosphate (PLP) or the phosphorylated intermediates of pyridoxine and pyridoxamine. The enzyme has been isolated from and partially characterized in Arabidopsis thaliana being shown a close similarity to the structure of the mammalian counterpart enzyme [PMID 12244454]. In addition, pyridoxal kinase from Arabidopsis also was shown to contribute to the regulation of Na(+) and K(+) homeostasis [PMID 11910005] and root hair development in Arabidopsis [PMID 12068103]. The 5'-phosphorylated intermediates of pyridoxine and pyridoxamine are substrates for the bifunctional pyridoxine (pyridoxamine) 5'-phosphate oxidase (PPOX) catalyzing their oxidative conversion to pyridoxal 5'-phosphate (PLP). Two isoforms of this enzyme had been partially purified and characterized from wheat expressing different preferences for either pyridoxine 5'- phosphate alone or for both pyridoxine and pyridoxamine 5'-phosphate [PMID 7138019]. The gene encoding PPOX has also been cloned from Arabidopsis, recombinant expressed and partially characterized. In contrary to pyridoxal kinase (PK) predicted to be a cytosolic protein [PMID 12068103] the gene encoding pyridoxine (pyridoxamine) 5'-phosphate oxidase carries a N-terminal plastidial targeting signal [PMID 17224143].
